MapMan bin: Protein translocation > chloroplast > inner envelope TIC translocation system > TIC-20 complex
Species: Solanum lycopersicum
Database: MapMan bin assignment (PLAZA 5.0)
Identifier: 23.1.3.1
Parent bin: Protein translocation > chloroplast > inner envelope TIC translocation system
Child terms with annotated genes: Protein translocation > chloroplast > inner envelope TIC translocation system > TIC-20 complex > component Tic20-I/IV (2); Protein translocation > chloroplast > inner envelope TIC translocation system > TIC-20 complex > component Tic214 (7); Protein translocation > chloroplast > inner envelope TIC translocation system > TIC-20 complex > component Tic100 (1); Protein translocation > chloroplast > inner envelope TIC translocation system > TIC-20 complex > component Tic56 (2)

Protein translocation > chloroplast > inner envelope TIC translocation system > TIC-20 complex > component Tic20-I/IV (2):
LOC101258263, LOC101263407

Protein translocation > chloroplast > inner envelope TIC translocation system > TIC-20 complex > component Tic214 (7):
Solyc00g500278.1, Solyc00g500043.1, Solyc00g500125.1, Solyc00g500042.1, Solyc00g500126.1, Solyc00g500324.1, Solyc00g500088.1

Protein translocation > chloroplast > inner envelope TIC translocation system > TIC-20 complex > component Tic100 (1):
LOC101247099

Protein translocation > chloroplast > inner envelope TIC translocation system > TIC-20 complex > component Tic56 (2):
LOC101255724 Solyc09g015470.4
